LSR
Organism: Pan troglodytes

Receptors in cell-cell communication lists:
- ACE2: listed by ConnectomeDB2025; inferred from the human pair; PMID 39443717